L-leucine degradation in Rhizoctonia solani

Class: Amino-acid degradation. Proteins placed by automatic annotation (unreviewed entries).

Sub-pathway: (S)-3-hydroxy-3-methylglutaryl-CoA from 3-isovaleryl-CoA
Step 2 of 3: methylcrotonoyl-CoA carboxylase (EC 6.4.1.4). Genes: RSOLAG22IIIB_02898 (A0A0K6FLI4)
  3-methylbut-2-enoyl-CoA + hydrogencarbonate + ATP = 3-methyl-(2E)-glutaconyl-CoA + ADP + phosphate + H(+) [RHEA:13589]
